One subsystem of AGORA2 Brachyspira aalborgi PC3517II, a genome-scale metabolic model of Brachyspira aalborgi PC3517II, version 2.01: 6 reactions and 1 gene.

1. Cobinamide adenyltransferase, EC 2.5.1.17
   ATP + Cobinamide + proton <-> Adenosyl cobinamide + triphosphate(5-)  (cytosol)

2. Adenosyl cobinamide kinase, EC 2.7.1.156
   Adenosyl cobinamide + ATP -> Adenosyl cobinamide phosphate + ADP + proton  (cytosol)

3. Adenosyl cobinamide phosphate guanyltransferase, EC 2.7.1.156
   Adenosyl cobinamide phosphate + GTP + proton -> Adenosine-GDP-cobinamide + Diphosphate  (cytosol)

4. Adenosylcobalamin 5-phosphate synthase, EC 3.1.3.73
   Adenosine-GDP-cobinamide + N1-(alpha-D-ribosyl)-5,6-dimethylbenzimidazole -> Adenosylcobalamin + GMP + proton  (cytosol)

5. Oxygen Independent coproporphyrinogen-III oxidase, EC 1.3.99.22
   2 S-Adenosyl-L-methionine + Coproporphyrinogen III -> 2 Carbon dioxide + 2 5-Deoxyadenosine + 2 L-methionine + Protoporphyrinogen IX  (cytosol)

6. alpha-ribazole 5-phosphate phosphatase, EC 3.1.3.-
   N1-(5-Phospho-alpha-D-ribosyl)-5,6-dimethylbenzimidazole + Water -> hydrogenphosphate + N1-(alpha-D-ribosyl)-5,6-dimethylbenzimidazole  (cytosol)
   Genes: Brachyspira_aalborgi_PC3517II__.RAST.CDS.1773

Subsystem: Vitamin B12 metabolism